# Phytohormone action > auxin > transport > polar auxin transport > auxin transporter (PIN)

Organism: Brassica rapa
Source: MapMan bin assignment (PLAZA 5.0)

Genes assigned to this bin (15):
BraA10t44438Z BraA07t30724Z BraA02t05259Z BraA03t10111Z BraA10t43533Z BraA07t31790Z BraA10t44328Z BraA07t31495Z BraA02t06924Z BraA02t08204Z BraA07t31294Z BraA08t34768Z BraA03t10607Z BraA07t29163Z BraA02t05943Z

Identifier: 11.2.4.1.1
Parent bin: Phytohormone action > auxin > transport > polar auxin transport
